UDP-D-apiose biosynthesis

Organism: Lolium perenne
Source: Plant Reactome R-LPR-5654894; GO: UDP-D-apiose biosynthetic process (GO:0033352)

Inferred computationally, by protein orthology, from the curated rice pathway; names of forms and residue numbers follow that pathway's proteins.

Parent pathway: Carbohydrate metabolism

Steps:

Step 1. UDP-?-D-glucuronate [cytosol]->UDP-alpha-D-apiose [cytosol]
Equation: UDP-?-D-glucuronate + H+ -> UDP-alpha-D-apiose + CO2
Compartment: cytosol
Enzyme or catalyst: LOC127346102, catalytic activity
Where:
  UDP-?-D-glucuronate = UDP-alpha-D-glucuronate(3-)

Participating genes (1): LOC127346102